A KEGG organism pathway
Organism: Meyerozyma guilliermondii (Eukaryotes > Fungi > Ascomycetes > Pichiomycetes)
Genes are placed on KEGG's reference pathway by orthology. The organism may not use every step.

[Genes]
  PGUG_04153: hypothetical protein [K11654; EC 5.6.2.-]
  PGUG_04902: hypothetical protein [K11654; EC 5.6.2.-]
  PGUG_02713: hypothetical protein [K02326; EC 2.7.7.7]
  PGUG_04514: hypothetical protein [K10752]
  PGUG_01451: hypothetical protein [K10752]
  PGUG_01063: hypothetical protein [K10752]
  PGUG_02265: similar to AGR395Wp [K06067; EC 3.5.1.98]
  PGUG_00859: hypothetical protein [K11648]
  PGUG_01880: hypothetical protein [K11665; EC 5.6.2.-]
  PGUG_02344: hypothetical protein [K11667]
  PGUG_03064: hypothetical protein [K05610; EC 3.4.19.12]
  PGUG_04353: similar to potential chromatin remodeling complex component Rvb1p [K04499; EC 5.6.2.4]
  PGUG_04687: hypothetical protein [K11338; EC 5.6.2.3]
  PGUG_00332: hypothetical protein [K11672]
  PGUG_02788: hypothetical protein [K11673]
  PGUG_00831: hypothetical protein [K11675]
  PGUG_03749: hypothetical protein [K11676]
  PGUG_03853: hypothetical protein [K03140]
  PGUG_00034: hypothetical protein [K11400]
  PGUG_00422: hypothetical protein [K11661; EC 5.6.2.-]
  PGUG_05870: hypothetical protein [K11324]
  PGUG_00154: hypothetical protein [K11341]
  PGUG_00886: hypothetical protein [K11664]
  PGUG_00885: hypothetical protein [K11664]
  PGUG_05563: hypothetical protein [K11251]
  PGUG_00619: histone H2A.2 [K11251]
  PGUG_03443: histone H2A.2 [K11251]
  PGUG_01295: hypothetical protein [K11662]
  PGUG_05226: hypothetical protein [K11663]
  PGUG_04196: hypothetical protein [K08874]
  PGUG_04200: hypothetical protein [K08874]
  PGUG_01559: hypothetical protein [K11339]
  PGUG_01251: hypothetical protein [K11322]
  PGUG_04390: hypothetical protein [K11344]
  PGUG_03566: hypothetical protein [K11304; EC 2.3.1.48]

The pathway described above: ATP-dependent chromatin remodeling - Meyerozyma guilliermondii
KEGG pathway pgu03082
Class: Genetic Information Processing > Chromosome
